Folate Metabolism in Corynebacterium resistens DSM 45100
Subsystem of EMBL GEMs Corynebacterium resistens DSM 45100, a genome-scale metabolic model of Corynebacterium resistens DSM 45100. It holds 13 reactions and 9 genes.
The model file names no subsystems; reactions are grouped by the subsystem or pathway that their identifiers have in BiGG, VMH, KEGG or MetaCyc, so a group may be only a fragment of its pathway.

1. Formate-tetrahydrofolate ligase, EC 6.3.4.3
   ATP + Formate + 5,6,7,8-Tetrahydrofolate => 10-Formyltetrahydrofolate + ADP + Phosphate  (cytosol)
   Genes: WP_042379095.1

2. Methenyltetrahydrofolate cyclohydrolase, EC 3.5.4.9
   H2O + 5,10-Methenyltetrahydrofolate <=> 10-Formyltetrahydrofolate + H+  (cytosol)
   Genes: WP_042379095.1 or WP_042379557.1

3. Glycolaldehyde dehydrogenase, EC 1.2.1.21
   Glycolaldehyde + H2O + Nicotinamide adenine dinucleotide => Glycolate + 2 H+ + Nicotinamide adenine dinucleotide - reduced  (cytosol)
   Genes: WP_013887428.1 or WP_013888646.1

4. Glycine Cleavage System, EC 2.1.2.10
   Glycine + Nicotinamide adenine dinucleotide + 5,6,7,8-Tetrahydrofolate => CO2 + 5,10-Methylenetetrahydrofolate + Nicotinamide adenine dinucleotide - reduced + Ammonium  (cytosol)
   Genes: WP_013887684.1

5. Methylenetetrahydrofolate dehydrogenase (NADP), EC 1.5.1.5
   5,10-Methylenetetrahydrofolate + Nicotinamide adenine dinucleotide phosphate <=> 5,10-Methenyltetrahydrofolate + Nicotinamide adenine dinucleotide phosphate - reduced  (cytosol)
   Genes: WP_042379557.1

6. Methylenetetrahydrofolate dehydrogenase  NAD, EC 1.5.1.15
   5,10-Methylenetetrahydrofolate + Nicotinamide adenine dinucleotide => 5,10-Methenyltetrahydrofolate + Nicotinamide adenine dinucleotide - reduced  (cytosol)
   Genes: WP_042379557.1

7. 5,10-methylenetetrahydrofolate reductase (NADH), EC 1.5.1.20
   2 H+ + 5,10-Methylenetetrahydrofolate + Nicotinamide adenine dinucleotide - reduced => 5-Methyltetrahydrofolate + Nicotinamide adenine dinucleotide  (cytosol)
   Genes: WP_013888154.1

8. 5,10-methylenetetrahydrofolate reductase (NADH), EC 1.5.1.20
   H+ + 5,10-Methylenetetrahydrofolate + Nicotinamide adenine dinucleotide - reduced => 5-Methyltetrahydrofolate + Nicotinamide adenine dinucleotide  (cytosol)
   Genes: WP_013888154.1

9. 5 10 methylenetetrahydrofolatereductase  NADPH, EC 1.5.1.20
   2 H+ + 5,10-Methylenetetrahydrofolate + Nicotinamide adenine dinucleotide phosphate - reduced => 5-Methyltetrahydrofolate + Nicotinamide adenine dinucleotide phosphate  (cytosol)
   Genes: WP_013888154.1

10. 2-amino-4-hydroxy-6-hydroxymethyldihydropteridine diphosphokinase
   ATP + 2 Amino 4 hydroxy 6 hydroxymethyl 7 8 dihydropteridine => AMP + H+ + 2 Amino 4 hydroxy 6 hydroxymethyl 7 8 dihydropteridine diphosphate  (cytosol)
   Genes: WP_013887578.1

11. Dihydropteroate synthase, EC 2.5.1.15
   4-Aminobenzoate + 2 Amino 4 hydroxy 6 hydroxymethyl 7 8 dihydropteridine diphosphate => Dihydropteroate + Diphosphate  (cytosol)
   Genes: WP_013887576.1

12. Dihydrofolate reductase
   7,8-Dihydrofolate + Nicotinamide adenine dinucleotide phosphate <=> Nicotinamide adenine dinucleotide phosphate - reduced + Folate  (cytosol)

13. Folate reductase, EC 1.5.1.3
   Nicotinamide adenine dinucleotide phosphate - reduced + Folate => 7,8-Dihydrofolate + Nicotinamide adenine dinucleotide phosphate  (cytosol)
   Genes: WP_013887746.1

Genes: WP_013887576.1, WP_013887746.1, WP_042379095.1, WP_013887428.1, WP_013888646.1, WP_013887684.1, WP_013887578.1, WP_042379557.1, WP_013888154.1